Organism: Ethanoligenens harbinense YUAN-3. Proteins placed by automatic annotation (unreviewed entries).

Member: acyl phosphate:glycerol-3-phosphate acyltransferase (EC 2.3.1.275). Genes: plsY (Ethha_1155, E6U500)
  an acyl phosphate + sn-glycerol 3-phosphate = a 1-acyl-sn-glycero-3-phosphate + phosphate [RHEA:34075]
Member: phosphate acyltransferase (EC 2.3.1.274). Genes: plsX (Ethha_0315, E6U7W9)
  a fatty acyl-[ACP] + phosphate = an acyl phosphate + holo-[ACP] [RHEA:42292]

Pathway: phospholipid metabolism (lipid metabolism) in Ethanoligenens harbinense YUAN-3.
